Asparagine biosynthesis in Thermosynechococcus vestitus BP-1

Genome GCF_000011345.1 (Cyanobacteriota); 1 of 2 orthologous groups present.

- AsnB, Asparagine synthetase B (glutamine-hydrolyzing) (COG0367; EC 6.3.5.4): TLL_RS01180 (WP_011056091.1, 660 aa), TLL_RS12985 (WP_197524121.1, 177 aa)
Not found in this genome: AsnA (COG2502)
